Glycogen biosynthesis in Candidatus Pantoea varia

Class: Glycan biosynthesis. Proteins placed by automatic annotation (unreviewed entries).

Member: glucose-1-phosphate adenylyltransferase (EC 2.7.7.27). Genes: glgC (SAMN05428971_4058, A0A1I5HCC7)
  alpha-D-glucose 1-phosphate + ATP + H(+) = ADP-alpha-D-glucose + diphosphate [RHEA:12120]
Member: starch synthase (EC 2.4.1.21). Genes: glgA (SAMN05428971_4057, A0A1I5HAX7)
  [(1->4)-alpha-D-glucosyl](n) + ADP-alpha-D-glucose = [(1->4)-alpha-D-glucosyl](n+1) + ADP + H(+) [RHEA:18189]
Other members. Genes: glgB (SAMN05428971_4060, A0A1I5HB86)
